Organism: Donghicola eburneus. Proteins placed by automatic annotation (unreviewed entries).

Member: preQ1 synthase (EC 1.7.1.13). Genes: queF (KARMA_3016, A0A1M4N6Q1)
  7-aminomethyl-7-carbaguanine + 2 NADP(+) = 7-cyano-7-carbaguanine + 2 NADPH + 3 H(+) [RHEA:13409]
Member: tRNA-guanosine(34) preQ1 transglycosylase (EC 2.4.2.29). Genes: tgt (KARMA_2725, A0A1M4N0W4)
  7-aminomethyl-7-carbaguanine + guanosine(34) in tRNA = 7-aminomethyl-7-carbaguanosine(34) in tRNA + guanine [RHEA:24104]
Member: S-adenosylmethionine:tRNA ribosyltransferase-isomerase (EC 2.4.99.17). Genes: queA (KARMA_2694, A0A1M4N3H4)
  7-aminomethyl-7-carbaguanosine(34) in tRNA + S-adenosyl-L-methionine = epoxyqueuosine(34) in tRNA + adenine + L-methionine + 2 H(+) [RHEA:32155]
Member: epoxyqueuosine reductase (EC 1.17.99.6). Genes: queG (KARMA_3497, A0A1M4N2Z1)
  epoxyqueuosine(34) in tRNA + AH2 = queuosine(34) in tRNA + A + H2O [RHEA:32159]

Pathway: tRNA-queuosine biosynthesis (trna modification) in Donghicola eburneus.
